MapMan bin: Vesicle trafficking > endocytic trafficking > ESCRT-mediated sorting > ESCRT-I complex > auxiliary VPS23-interacting component SH3P2
Species: Vaccinium macrocarpon
Database: MapMan bin assignment (PLAZA 5.0)
Identifier: 22.4.1.1.4
Parent bin: Vesicle trafficking > endocytic trafficking > ESCRT-mediated sorting > ESCRT-I complex

Genes assigned to this bin (2):
- vmacro02061
- vmacro21698
